A KEGG organism pathway
Organism: Micromonospora endophytica (Prokaryotes > Bacteria > Actinomycetota > Micromonospora)
Derived from the reference map by orthology, which does not show that the pathway is active here.
Only part of this genome's gene assignments is listed here.

Reactions
- (S)-Hemiketal => (S)-DNPA. (S)-Hemiketal <=> (S)-DNPA + H2O (R09308, EC 4.2.1.-). Catalysed by actinorhodin biosynthesis protein ActVIA: Jiend_53060.

Name of this pathway: Biosynthesis of type II polyketide products - Micromonospora endophytica
KEGG pathway meno01057
Class: Metabolism > Metabolism of terpenoids and polyketides
